7-cyano-7-deazaguanine biosynthesis in Flavobacterium noncentrifugens

Class: Purine metabolism. Proteins placed by automatic annotation (unreviewed entries).

Member: 6-carboxytetrahydropterin synthase (EC 4.1.2.50). Genes: SAMN04487935_0456 (A0A1G8S8U3), SAMN04487935_1278 (A0A1G8VC48)
  7,8-dihydroneopterin 3'-triphosphate + H2O = 6-carboxy-5,6,7,8-tetrahydropterin + triphosphate + acetaldehyde + 2 H(+) [RHEA:27966]
Member: 7-carboxy-7-deazaguanine synthase (EC 4.3.99.3). Genes: queE (SAMN04487935_3194, A0A1G9B4U7)
  6-carboxy-5,6,7,8-tetrahydropterin + H(+) = 7-carboxy-7-carbaguanine + NH4(+) [RHEA:27974]
